RNA processing > mRNA silencing > miRNA pathway > miRNA biogenesis > HYL1-interacting scaffold factor (CARP9)
Physcomitrium patens, MapMan bin assignment (MapMan store resource 542)

Identifier: 16.5.2.1.6
Parent bin: RNA processing > mRNA silencing > miRNA pathway > miRNA biogenesis

Genes assigned to this bin (1):
- pp3c12_1570v3.1
